Pathway: Carbon fixation in photosynthetic organisms - Chryseobacterium piperi
KEGG pathway cpip00710
Organism: Chryseobacterium piperi (Prokaryotes > Bacteria > Bacteroidota > Chryseobacterium)
Projected from a reference pathway through KEGG orthologs, so not all of it need apply to this organism.
Class: Metabolism > Energy metabolism

## CAM (Crassulacean acid metabolism), dark (module M00168, complete in this genome)
(1) Phosphoenolpyruvate + CO2 => Oxaloacetate. Orthophosphate + Oxaloacetate <=> H2O + Phosphoenolpyruvate + CO2 (R00345, EC 4.1.1.31). Catalysed by phosphoenolpyruvate carboxylase: CJF12_06940.
(2) Oxaloacetate => (S)-Malate. (S)-Malate + NAD+ <=> Oxaloacetate + NADH + H+ (R00342, EC 1.1.1.37). Catalysed by malate dehydrogenase: CJF12_19515.

## Reductive pentose phosphate cycle (Calvin cycle) (module M00165, partly present)
(1) CO2 + D-Ribulose 1,5-bisphosphate => 3-Phospho-D-glycerate. Reaction R00024. No gene is listed for this step.
(2) 3-Phospho-D-glycerate => 3-Phospho-D-glyceroyl phosphate. ATP + 3-Phospho-D-glycerate <=> ADP + 3-Phospho-D-glyceroyl phosphate (R01512, EC 2.7.2.3). Catalysed by phosphoglycerate kinase: pgk (CJF12_14295).
(3) 3-Phospho-D-glyceroyl phosphate => D-Glyceraldehyde 3-phosphate. D-Glyceraldehyde 3-phosphate + Orthophosphate + NAD+ <=> 3-Phospho-D-glyceroyl phosphate + NADH + H+ (R01061, EC 1.2.1.12). Catalysed by glyceraldehyde 3-phosphate dehydrogenase (phosphorylating): gap (CJF12_17750).
(4) D-Glyceraldehyde 3-phosphate <=> Glycerone phosphate (R01015, EC 5.3.1.1). Catalysed by triosephosphate isomerase (TIM): CJF12_08225.
(5) D-Glyceraldehyde 3-phosphate + Glycerone phosphate => D-Fructose 1,6-bisphosphate. D-Fructose 1,6-bisphosphate <=> Glycerone phosphate + D-Glyceraldehyde 3-phosphate (R01068, EC 4.1.2.13). Catalysed by fructose-bisphosphate aldolase, class II: fbaA (CJF12_14020).
(6) D-Fructose 1,6-bisphosphate => D-Fructose 6-phosphate. D-Fructose 1,6-bisphosphate + H2O <=> D-Fructose 6-phosphate + Orthophosphate (R00762, EC 3.1.3.11). Catalysed by fructose-1,6-bisphosphatase I: CJF12_00245.
(7) D-Fructose 6-phosphate + D-Glyceraldehyde 3-phosphate <=> D-Erythrose 4-phosphate + D-Xylulose 5-phosphate (R01067, EC 2.2.1.1). Catalysed by transketolase: CJF12_09885, CJF12_09890.
(8) D-Erythrose 4-phosphate + Glycerone phosphate => Sedoheptulose 1,7-bisphosphate. Sedoheptulose 1,7-bisphosphate <=> Glycerone phosphate + D-Erythrose 4-phosphate (R01829, EC 4.1.2.13). Catalysed by fructose-bisphosphate aldolase, class II: fbaA.
(9) From the product of step 7: D-Erythrose 4-phosphate + D-Fructose 6-phosphate => Sedoheptulose 7-phosphate + D-Glyceraldehyde 3-phosphate. Sedoheptulose 7-phosphate + D-Glyceraldehyde 3-phosphate <=> D-Erythrose 4-phosphate + D-Fructose 6-phosphate (R08575, EC 2.2.1.2). Catalysed by transaldolase: fsa (CJF12_02645).
(10) From the product of step 8: Sedoheptulose 1,7-bisphosphate => Sedoheptulose 7-phosphate. Reaction R01845. No gene is listed for this step.
(11) Sedoheptulose 7-phosphate + D-Glyceraldehyde 3-phosphate <=> D-Ribose 5-phosphate + D-Xylulose 5-phosphate (R01641, EC 2.2.1.1). Catalysed by transketolase: CJF12_09885, CJF12_09890.
(12) D-Ribose 5-phosphate <=> D-Ribulose 5-phosphate (R01056, EC 5.3.1.6). Catalysed by ribose 5-phosphate isomerase B: rpiB (CJF12_14300).
(13) From the product of step 11: D-Xylulose 5-phosphate => D-Ribulose 5-phosphate. D-Ribulose 5-phosphate <=> D-Xylulose 5-phosphate (R01529, EC 5.1.3.1). Catalysed by ribulose-phosphate 3-epimerase: CJF12_05905.
(14) D-Ribulose 5-phosphate => D-Ribulose 1,5-bisphosphate. Reaction R01523. No gene is listed for this step.

## Further reactions
* Oxaloacetate => Phosphoenolpyruvate. ATP + Oxaloacetate <=> ADP + Phosphoenolpyruvate + CO2 (R00341, EC 4.1.1.49). Catalysed by phosphoenolpyruvate carboxykinase (ATP): pckA (CJF12_12605).
* (S)-Malate <=> Pyruvate + CO2. (S)-Malate + NADP+ <=> Pyruvate + CO2 + NADPH + H+ (R00216, EC 1.1.1.40). Catalysed by malate dehydrogenase (oxaloacetate-decarboxylating)(NADP+): CJF12_11235.

## Modules complete in this genome
* CAM (Crassulacean acid metabolism), dark (M00168)
